Arginine and proline metabolism in Desulfotomaculum acetoxidans DSM 771
Subsystem of EMBL GEMs Desulfotomaculum acetoxidans DSM 771, a genome-scale metabolic model of Desulfotomaculum acetoxidans DSM 771. It holds 27 reactions and 24 genes.
The model file names no subsystems; reactions are grouped by the subsystem or pathway that their identifiers have in BiGG, VMH, KEGG or MetaCyc, so a group may be only a fragment of its pathway.

1. Adenosylmethionine decarboxylase, EC 4.1.1.50
   S-Adenosyl-L-methionine + H+ => S-Adenosylmethioninamine + CO2  (cytosol)
   Genes: WP_015757208.1

2. Spermidine synthase, EC 2.5.1.16
   S-Adenosylmethioninamine + Putrescine => 5-Methylthioadenosine + H+ + Spermidine  (cytosol)
   Genes: WP_015758966.1

3. 5  methylthioadenosine phosphorylase, EC 2.4.2.28
   5-Methylthioadenosine + Phosphate => Adenine + 5-Methylthio-5-deoxy-D-ribose 1-phosphate  (cytosol)
   Genes: WP_015756785.1

4. 5-methylthioribose-1-phosphate isomerase, EC 5.3.1.23
   5-Methylthio-5-deoxy-D-ribose 1-phosphate <=> 5-Methylthio-5-deoxy-D-ribulose 1-phosphate  (cytosol)
   Genes: WP_015756786.1

5. 5-Methylthio-5-deoxy-D-ribulose 1-phosphate dehydratase, EC 4.2.1.109
   5-Methylthio-5-deoxy-D-ribulose 1-phosphate => H2O + 2,3-diketo-5-methylthio-1-phosphopentane  (cytosol)

6. 2,3-diketo-5-methylthio-1-phosphopentane degradation reaction
   H2O + O2 + 2,3-diketo-5-methylthio-1-phosphopentane => Formate + 2 H+ + Phosphate + 2-keto-4-methylthiobutyrate  (cytosol)

7. 2-keto-4-methylthiobutyrate transamination, EC 2.6.1.5, 2.6.1.57
   L-Glutamate + 2-keto-4-methylthiobutyrate => 2-Oxoglutarate + L-Methionine  (cytosol)
   Genes: WP_015756039.1

8. 4-aminobutyrate transaminase, EC 2.6.1.19
   4-Aminobutanoate + 2-Oxoglutarate => L-Glutamate + Succinic semialdehyde  (cytosol)
   Genes: WP_015756855.1

9. N-acetylglutamate synthase, EC 2.3.1.1
   Acetyl-CoA + L-Glutamate => N-Acetyl-L-glutamate + CoA + H+  (cytosol)
   Genes: WP_015756206.1 or WP_015757882.1

10. Acetylglutamate kinase, EC 2.7.2.8
   N-Acetyl-L-glutamate + ATP => N-Acetyl-L-glutamyl 5-phosphate + ADP  (cytosol)
   Genes: WP_015756207.1

11. N-acetyl-g-glutamyl-phosphate reductase, EC 1.2.1.38
   N-Acetyl-L-glutamate 5-semialdehyde + NADP+ + Phosphate <=> N-Acetyl-L-glutamyl 5-phosphate + H+ + NADPH  (cytosol)
   Genes: WP_015756205.1

12. Acetylornithine transaminase, EC 2.6.1.11
   N2-Acetyl-L-ornithine + 2-Oxoglutarate <=> N-Acetyl-L-glutamate 5-semialdehyde + L-Glutamate  (cytosol)
   Genes: WP_015756208.1

13. Glutamate 5-kinase, EC 2.7.2.11
   ATP + L-Glutamate => ADP + L-Glutamate 5-phosphate  (cytosol)
   Genes: WP_015758732.1

14. Glutamate-5-semialdehyde dehydrogenase, EC 1.2.1.41
   L-Glutamate 5-phosphate + H+ + NADPH => L-Glutamate 5-semialdehyde + NADP+ + Phosphate  (cytosol)
   Genes: WP_015757553.1

15. L-glutamate 5-semialdehyde dehydratase (spontaneous)
   L-Glutamate 5-semialdehyde => 1-Pyrroline-5-carboxylate + H+ + H2O  (cytosol)
   Genes: none (spontaneous)

16. Pyrroline-5-carboxylate reductase, EC 1.5.1.2
   1-Pyrroline-5-carboxylate + 2 H+ + NADPH => NADP+ + L-Proline  (cytosol)
   Genes: WP_015756685.1

17. Pyrroline-5-carboxylate reductase(nadh), EC 1.5.99.8
   1-Pyrroline-5-carboxylate + 2 H+ + NADH => NAD+ + L-Proline  (cytosol)
   Genes: WP_015756685.1

18. Glutamate 5 semialdehyde dehydrogenase, EC 1.2.1.41
   L-Glutamate 5-phosphate + H+ + NADH => L-Glutamate 5-semialdehyde + NAD+ + Phosphate  (cytosol)
   Genes: WP_015757553.1

19. Ornithine transaminase, EC 2.6.1.13
   2-Oxoglutarate + Ornithine => L-Glutamate + L-Glutamate 5-semialdehyde  (cytosol)
   Genes: WP_083773524.1

20. Putrescine Transaminase, EC 2.6.1.82
   2-Oxoglutarate + Putrescine => 4-Aminobutanal + L-Glutamate  (cytosol)
   Genes: WP_083773524.1

21. Aminobutyraldehyde dehydrogenase, EC 1.2.1.3
   4-Aminobutanal + H2O + NAD+ => 4-Aminobutanoate + 2 H+ + NADH  (cytosol)
   Genes: WP_015759606.1

22. Argininosuccinate synthase, EC 6.3.4.5
   L-Aspartate + ATP + L-Citrulline => AMP + N(omega)-(L-Arginino)succinate + H+ + Diphosphate  (cytosol)
   Genes: WP_015756210.1

23. Argininosuccinate lyase, EC 4.3.2.1
   N(omega)-(L-Arginino)succinate <=> L-Arginine + Fumarate  (cytosol)
   Genes: WP_015756211.1

24. Arginine decarboxylase, EC 4.1.1.19
   L-Arginine + H+ => Agmatine + CO2  (cytosol)
   Genes: WP_015758967.1 or WP_042316266.1

25. Agmatinase, EC 3.5.3.11
   Agmatine + H2O => Putrescine + Urea  (cytosol)
   Genes: WP_015758965.1

26. Carbamoyl-phosphate synthase (glutamine-hydrolysing), EC 6.3.5.5
   2 ATP + L-Glutamine + H2O + Bicarbonate => 2 ADP + Carbamoyl phosphate + L-Glutamate + 2 H+ + Phosphate  (cytosol)
   Genes: (WP_012813445.1 and WP_015757865.1) or (WP_015757864.1 and WP_015757865.1)

27. Ornithine Decarboxylase, EC 4.1.1.17
   H+ + Ornithine => CO2 + Putrescine  (cytosol)
   Genes: WP_042316266.1

Genes: WP_015756855.1, WP_015759606.1, WP_015756207.1, WP_015756206.1, WP_015757882.1, WP_015756208.1, WP_015757208.1, WP_015758965.1, WP_015756205.1, WP_015758967.1, WP_042316266.1, WP_015756211.1, WP_015756210.1, WP_012813445.1, WP_015757865.1, WP_015757864.1, WP_015757553.1, WP_015758732.1, WP_015756785.1, WP_015756786.1, WP_083773524.1, WP_015756685.1, WP_015758966.1, WP_015756039.1